Pathway: Glycerolipid metabolism - Parabacteroides merdae
KEGG pathway pmer00561
Organism: Parabacteroides merdae (Prokaryotes > Bacteria > Bacteroidota > Parabacteroides)
Derived from the reference map by orthology, which does not show that the pathway is active here.
Class: Metabolism > Lipid metabolism

Reactions
* 1-Acyl-sn-glycerol 3-phosphate => Phosphatidate. Phosphatidate + CoA <=> 1-Acyl-sn-glycerol 3-phosphate + Acyl-CoA (R02241, EC 2.3.1.51). Catalysed by 1-acyl-sn-glycerol-3-phosphate acyltransferase: plsC (INE87_01906).
* Glycerol => sn-Glycerol 3-phosphate. ATP + Glycerol <=> ADP + sn-Glycerol 3-phosphate (R00847, EC 2.7.1.30). Catalysed by glycerol kinase: glpK (INE87_00196).
* Digalactosyl-diacylglycerol => 1,2-Diacyl-3-beta-D-galactosyl-sn-glycerol. Digalactosyl-diacylglycerol + H2O <=> 1,2-Diacyl-3-beta-D-galactosyl-sn-glycerol + D-Galactose (R04470, EC 3.2.1.22). Catalysed by alpha-galactosidase: agaA (INE87_00646).
* Glycerone => Glycerone phosphate. Phosphoenolpyruvate + Glycerone <=> Pyruvate + Glycerone phosphate (R01012, EC 2.7.1.121). Catalysed by phosphoenolpyruvate---glycerone phosphotransferase subunit DhaK: dhaK (INE87_00401); phosphoenolpyruvate---glycerone phosphotransferase subunit DhaL: dhaL-2 (INE87_00402).
* D-Glycerate => 2-Phospho-D-glycerate. D-Glycerate + ATP <=> 2-Phospho-D-glycerate + ADP (R08572, EC 2.7.1.165). Catalysed by glycerate 2-kinase: garK (INE87_01200).
